Target: Zbtb7a
Organism: Mus musculus (translated from human by orthology)
Evidence: text mining, prediction, high-throughput screens or automatic expansion of pathway diagrams; not curated as such by hand
Identifier: O88939
Protein name: Zinc finger and BTB domain-containing protein 7A

Text-mined or predicted regulation:
Zbtb7a (Zinc finger and BTB domain-containing protein 7A) induces transcription of Zbtb7a [ENCODE-proximal, ExTRI; PMID 17485346, 18355317, 18368381, 19723341, 22447046, 23027183]
Sp1 induces transcription of Zbtb7a [ExTRI, GEREDB; PMID 18368381, 19444642, 19723341, 23027183]
Tp53 (Cellular tumor antigen p53) induces transcription of Zbtb7a [ExTRI; PMID 19244234]
Transcription factors without a cited paper, each regulates transcription of Zbtb7a: Cebpa, Ctcf, E2f1, Esr1, Fos, Hnf4a, Spi1, Stat1, Tfap2c, Vdr [PAZAR, DoRothEA confidence D]; Cebpd, Hmgn3, Klf1, Neurod1, Rara, Six5, Thap1, Znf639 [ReMap, DoRothEA confidence D]; Egr1 [PAZAR, ReMap, DoRothEA confidence B]; Ets1 [HOCOMOCO, PAZAR, DoRothEA confidence C]; Maz [ARACNe-GTEx, ReMap, DoRothEA confidence C]; Zfx [HOCOMOCO, JASPAR, ReMap, DoRothEA confidence C]; Znf740 [JASPAR, ReMap, DoRothEA confidence C]